Organism: Agathobacter rectalis ATCC 33656, genome GCF_000020605.1 (Clostridia); 8 of 16 orthologous groups of one pathway present.

- GltA, Citrate synthase (COG0372; EC 2.3.3.16): EUBREC_RS05250 (WP_012742038.1, 446 aa), EUBREC_RS15550 (WP_012744223.1, 454 aa)
  oxaloacetate + acetyl-CoA + H2O = citrate + CoA + H(+)
- AcnA, Aconitase A (COG1048; EC 4.2.1.3): EUBREC_RS00120 (WP_012740953.1, 761 aa)
  citrate = D-threo-isocitrate
- Icd, Isocitrate dehydrogenase (COG0538; EC 1.1.1.42): EUBREC_RS08890 (WP_012742807.1, 402 aa)
  D-threo-isocitrate + NADP(+) = 2-oxoglutarate + CO2 + NADPH
- LeuB, Isocitrate dehydrogenase (COG0473; EC 1.1.1.42): EUBREC_RS08465 (WP_012742719.1, 366 aa)
  D-threo-isocitrate + NADP(+) = 2-oxoglutarate + CO2 + NADPH
- SdhA, Succinate dehydrogenase, flavoprotein subunit (COG1053; EC 1.3.5.1): EUBREC_RS11155 (WP_012743296.1, 568 aa)
  a quinone + succinate = fumarate + a quinol
- TtdA, Fumarate hydratase class I, N-terminal domain (COG1951; EC 4.2.1.2): EUBREC_RS00040 (WP_012740942.1, 281 aa), EUBREC_RS13840 (WP_012743836.1, 299 aa)
  (S)-malate = fumarate + H2O
- FumA, Fumarate hydratase class I, C-terminal domain (COG1838; EC 4.2.1.2): EUBREC_RS00045 (WP_012740944.1, 183 aa), EUBREC_RS13835 (WP_012743835.1, 208 aa)
  (S)-malate = fumarate + H2O
- Mdh, Malate dehydrogenase (COG0039; EC 1.1.1.37): EUBREC_RS10510 (WP_012743159.1, 323 aa)
  (S)-malate + NAD(+) = oxaloacetate + NADH + H(+)
Not found in this genome: AcnB (COG1049), IcdM (COG2838), SucA (COG0567), SucD (COG0074), SucC (COG0045), SdhB/FrdB (COG0479), FumC (COG0114), AllD (COG2055)

Pathway or system: TCA cycle.
